Burkholderiales bacterium YL45
==============================

Carbohydrate-active enzymes of this genome, by CAZy family (locus or protein name [GenBank protein]).
Taxonomy ID: 1834205
Lineage: cellular organisms; Bacteria; Pseudomonadati; Pseudomonadota; Betaproteobacteria; Burkholderiales; unclassified Burkholderiales
Glycoside Hydrolases (GH) in 10 proteins; GlycosylTransferases (GT) in 24 proteins; Carbohydrate Esterases (CE) in 1 proteins; Carbohydrate-Binding Modules (CBM) in 2 proteins

GH3
  A4V04_02925 [ANU65497.1]
GH8
  A4V04_12560 [ANU67169.1]
GH23
  A4V04_07600 [ANU66301.1]
GH23+CBM50+CBM50+CBM50+CBM50
  A4V04_01195 [ANU65188.1]
GH24
  A4V04_00390 [ANU65038.1]
GH102
  A4V04_08400 [ANU66434.1]
GH103
  A4V04_03560 [ANU65602.1]
GHnc
  A4V04_01835 [ANU65299.1]
  A4V04_06335 [ANU66069.1]
  A4V04_09740 [ANU66672.1]
GT2
  A4V04_03735 (fragment) [ANU65632.1]
  A4V04_01915 [ANU65314.1]
  A4V04_03740 [ANU67319.1]
  A4V04_01890 [ANU65309.1]
  A4V04_12570 (BcsA) [ANU67170.1]
GT2+GT4
  A4V04_01325 [ANU65206.1]
GT4
  A4V04_01925 [ANU65315.1]
  A4V04_03750 [ANU65634.1]
GT4+GT2
  A4V04_01930 [ANU65316.1]
GT9
  A4V04_01280 [ANU65198.1]
  A4V04_08705 [ANU66485.1]
GT19
  A4V04_05820 [ANU65980.1]
GT28
  A4V04_11945 [ANU67058.1]
GT30
  A4V04_08700 [ANU66484.1]
GT51
  A4V04_06130 [ANU66032.1]
  A4V04_12715 [ANU67197.1]
GT73
  A4V04_03745 [ANU65633.1]
GT104
  A4V04_03335 [ANU65567.1]
GT111
  A4V04_05475 [ANU65918.1]
GT119
  A4V04_09745 [ANU66673.2]
  A4V04_11950 [ANU67059.2]
GT121
  A4V04_03755 [ANU65635.1]
CE11
  A4V04_11915 [ANU67052.1]
CBM50
  A4V04_00220 [ANU65005.1]